Cysteine biosynthesis in Tropicibacter oceani YMD87

Genome GCF_029958925.1 (Alphaproteobacteria); 6 of 8 orthologous groups present.

- MET3, Sulfate adenylyltransferase small subunit (COG2046; EC 2.7.7.4): QF118_RS01460 (WP_282300862.1, 692 aa)
  sulfate + ATP + H(+) = adenosine 5'-phosphosulfate + diphosphate
- CysC, Adenylylsulfate kinase (COG0529; EC 2.7.1.25): QF118_RS01460 (WP_282300862.1, 692 aa)
  adenosine 5'-phosphosulfate + ATP = 3'-phosphoadenylyl sulfate + ADP + H(+)
- CysH, Phosphoadenylyl sulfate (PAPS) reductase (COG0175; EC 1.8.4.8): QF118_RS11750 (WP_282299245.1, 261 aa)
  [thioredoxin]-disulfide + sulfite + adenosine 3',5'-bisphosphate + 2 H(+) = [thioredoxin]-dithiol + 3'-phosphoadenylyl sulfate
- CysI, Sulfite reductase beta subunit (hemoprotein) (COG0155; EC 1.8.1.2): QF118_RS11755 (WP_282299246.1, 556 aa)
  hydrogen sulfide + 3 NADP(+) + 3 H2O = sulfite + 3 NADPH + 4 H(+)
- CysE, Serine acetyltransferase (COG1045; EC 2.3.1.30): QF118_RS02575 (WP_282301084.1, 165 aa), QF118_RS11260 (WP_282299157.1, 271 aa)
  L-serine + acetyl-CoA = O-acetyl-L-serine + CoA
- CysK, Cysteine synthase (COG0031; EC 2.5.1.47): QF118_RS03960 (WP_282301352.1, 316 aa), QF118_RS14735 (WP_282299798.1, 344 aa)
  O-acetyl-L-serine + hydrogen sulfide = L-cysteine + acetate
Not found in this genome: CysN (COG2895), CysJ (COG0369)
